A KEGG organism pathway
Organism: Rathayibacter tritici (Prokaryotes > Bacteria > Actinomycetota > Rathayibacter)
Derived from the reference map by orthology, which does not show that the pathway is active here.
Only part of this genome's gene assignments is listed here.

## Reaction sequence 1
(1) beta-D-Glucose 6-phosphate => D-Glucono-1,5-lactone 6-phosphate. beta-D-Glucose 6-phosphate + NADP+ <=> D-Glucono-1,5-lactone 6-phosphate + NADPH + H+ (R02736, EC 1.1.1.363, 1.1.1.49). Catalysed by glucose-6-phosphate 1-dehydrogenase: A6122_0903, A6122_1094, A6122_1249, A6122_2892. Alternatively: beta-D-Glucose 6-phosphate + NAD+ <=> D-Glucono-1,5-lactone 6-phosphate + NADH + H+ (R10907, EC 1.1.1.363). Catalysed by glucose-6-phosphate 1-dehydrogenase: A6122_0903, A6122_1094, A6122_1249, A6122_2892.
(2) D-Glucono-1,5-lactone 6-phosphate => 6-Phospho-D-gluconate. D-Glucono-1,5-lactone 6-phosphate + H2O <=> 6-Phospho-D-gluconate (R02035, EC 3.1.1.31). Catalysed by 6-phosphogluconolactonase: A6122_1247.
(3) 6-Phospho-D-gluconate => D-Ribulose 5-phosphate. 6-Phospho-D-gluconate + NADP+ <=> D-Ribulose 5-phosphate + CO2 + NADPH + H+ (R01528, EC 1.1.1.44). Catalysed by 6-phosphogluconate dehydrogenase: A6122_0809. Alternatively: 6-Phospho-D-gluconate + NAD+ <=> D-Ribulose 5-phosphate + CO2 + NADH + H+ (R10221, EC 1.1.1.343). Catalysed by 6-phosphogluconate dehydrogenase: A6122_0809.
(4) D-Ribulose 5-phosphate <=> D-Xylulose 5-phosphate (R01529, EC 5.1.3.1). Catalysed by ribulose-phosphate 3-epimerase: A6122_1205.
(5) From the product of step 3: D-Ribulose 5-phosphate <=> D-Ribose 5-phosphate. D-Ribose 5-phosphate <=> D-Ribulose 5-phosphate (R01056, EC 5.3.1.6). Catalysed by ribose 5-phosphate isomerase B: A6122_1420.
(6) D-Ribose 5-phosphate + D-Xylulose 5-phosphate <=> Sedoheptulose 7-phosphate + D-Glyceraldehyde 3-phosphate. Sedoheptulose 7-phosphate + D-Glyceraldehyde 3-phosphate <=> D-Ribose 5-phosphate + D-Xylulose 5-phosphate (R01641, EC 2.2.1.1). Catalysed by transketolase: A6122_1252.
(7) Sedoheptulose 7-phosphate + D-Glyceraldehyde 3-phosphate <=> D-Erythrose 4-phosphate + D-Fructose 6-phosphate (R08575, EC 2.2.1.2). Catalysed by transaldolase: A6122_1251.
(8) D-Erythrose 4-phosphate + D-Xylulose 5-phosphate <=> D-Fructose 6-phosphate + D-Glyceraldehyde 3-phosphate. D-Fructose 6-phosphate + D-Glyceraldehyde 3-phosphate <=> D-Erythrose 4-phosphate + D-Xylulose 5-phosphate (R01067, EC 2.2.1.1). Catalysed by transketolase: A6122_1252.
(9) D-Fructose 6-phosphate <=> alpha-D-Glucose 6-phosphate. alpha-D-Glucose 6-phosphate <=> D-Fructose 6-phosphate (R13199, EC 5.3.1.9). Catalysed by glucose-6-phosphate isomerase: A6122_1250.
(10) alpha-D-Glucose 6-phosphate <=> beta-D-Glucose 6-phosphate (R02739, EC 5.3.1.9). Catalysed by glucose-6-phosphate isomerase: A6122_1250.

## Reaction sequence 2 (genes listed for only part of it)
(1) D-Ribulose 5-phosphate + Formaldehyde <=> D-arabino-Hex-3-ulose 6-phosphate. Reaction R05338.
(2) D-arabino-Hex-3-ulose 6-phosphate <=> D-Fructose 6-phosphate. Reaction R05339.
(3) D-Fructose 6-phosphate => D-Fructose 1,6-bisphosphate. ATP + D-Fructose 6-phosphate <=> ADP + D-Fructose 1,6-bisphosphate (R00756, EC 2.7.1.11). Catalysed by ATP-dependent phosphofructokinase / diphosphate-dependent phosphofructokinase: A6122_0417.
(4) D-Fructose 1,6-bisphosphate <=> D-Glyceraldehyde 3-phosphate. D-Fructose 1,6-bisphosphate <=> Glycerone phosphate + D-Glyceraldehyde 3-phosphate (R01068, EC 4.1.2.13). Catalysed by fructose-bisphosphate aldolase, class II: A6122_1818.

## Further reactions
  D-Ribose 5-phosphate <=> 5-Phospho-alpha-D-ribose 1-diphosphate. ATP + D-Ribose 5-phosphate <=> AMP + 5-Phospho-alpha-D-ribose 1-diphosphate (R01049, EC 2.7.6.1). Catalysed by ribose-phosphate pyrophosphokinase: A6122_0808.
  D-Xylulose 5-phosphate => D-Glyceraldehyde 3-phosphate. D-Xylulose 5-phosphate + Orthophosphate <=> Acetyl phosphate + D-Glyceraldehyde 3-phosphate + H2O (R01621, EC 4.1.2.9). Catalysed by xylulose-5-phosphate/fructose-6-phosphate phosphoketolase: A6122_0759.
  D-Fructose 6-phosphate <=> D-Fructose 1,6-bisphosphate. Diphosphate + D-Fructose 6-phosphate <=> Orthophosphate + D-Fructose 1,6-bisphosphate (R00764, EC 2.7.1.90). Catalysed by ATP-dependent phosphofructokinase / diphosphate-dependent phosphofructokinase: A6122_0417.
  D-Fructose 1,6-bisphosphate => D-Fructose 6-phosphate. D-Fructose 1,6-bisphosphate + H2O <=> D-Fructose 6-phosphate + Orthophosphate (R00762, EC 3.1.3.11). Catalysed by fructose-1,6-bisphosphatase II: A6122_1817, A6122_2323.
  alpha-D-Glucose 6-phosphate <=> beta-D-Fructose 6-phosphate (R02740, EC 5.3.1.9). Catalysed by glucose-6-phosphate isomerase: A6122_1250.
  D-Gluconic acid => 6-Phospho-D-gluconate. ATP + D-Gluconic acid <=> ADP + 6-Phospho-D-gluconate (R01737, EC 2.7.1.12). Catalysed by gluconokinase: A6122_1079.
  D-Glucono-1,5-lactone => D-Gluconic acid. D-Glucono-1,5-lactone + H2O <=> D-Gluconic acid (R01519, EC 3.1.1.17). Catalysed by gluconolactonase: A6122_2724.
  D-Ribose <=> D-Ribose 5-phosphate. ATP + D-Ribose <=> ADP + D-Ribose 5-phosphate (R01051, EC 2.7.1.15). Catalysed by ribokinase: A6122_0529.
  alpha-D-Ribose 1-phosphate <=> D-Ribose 5-phosphate (R01057, EC 5.4.2.2). Catalysed by phosphoglucomutase: A6122_0532.
  2-Deoxy-D-ribose 5-phosphate <=> D-Glyceraldehyde 3-phosphate. 2-Deoxy-D-ribose 5-phosphate <=> D-Glyceraldehyde 3-phosphate + Acetaldehyde (R01066, EC 4.1.2.4). Catalysed by deoxyribose-phosphate aldolase: A6122_0311.
  Deoxyribose <=> 2-Deoxy-D-ribose 5-phosphate. 2-Deoxy-D-ribose 5-phosphate + ADP <=> Deoxyribose + ATP (R02750, EC 2.7.1.15). Catalysed by ribokinase: A6122_0529.

Name of this pathway: Pentose phosphate pathway - Rathayibacter tritici
KEGG pathway rtn00030
Class: Metabolism > Carbohydrate metabolism

## Modules complete in this genome
  Pentose phosphate pathway (Pentose phosphate cycle) (M00004)
  PRPP biosynthesis, ribose-5P => PRPP (M00005)
  Pentose phosphate pathway, oxidative phase, glucose-6P => ribulose-5P (M00006)
  Pentose phosphate pathway, non-oxidative phase, fructose-6P => ribose-5P (M00007)
